Glycolysis / Gluconeogenesis in unclassified Clostridiales 2 (metagenomic species pangenome msp_1261)
Subsystem of Gut microbiome atlas model msp_1261, a genome-scale metabolic model of unclassified Clostridiales 2 (metagenomic species pangenome msp_1261). It holds 17 reactions.
The model file names no subsystems; reactions are grouped by the subsystem or pathway that their identifiers have in BiGG, VMH, KEGG or MetaCyc, so a group may be only a fragment of its pathway.

1. ATP:oxaloacetate carboxy-lyase (transphosphorylating) (rxn00247), EC 4.1.1.49
   ATP + Oxaloacetate + H+ → ADP + CO2 + Phosphoenolpyruvate  (cytosol)

2. ATP:pyruvate O2-phosphotransferase (rxn00148), EC 2.7.1.40
   ADP + Phosphoenolpyruvate → ATP + Pyruvate  (cytosol)

3. (S)-Lactate:NAD+ oxidoreductase (rxn00499), EC 1.1.1.27
   NADH + Pyruvate + H+ → NAD + L-Lactate  (cytosol)

4. pyruvate:ferredoxin 2-oxidoreductase (CoA-acetylating) (rxn13974), EC 1.2.7.1
   CoA + Pyruvate + 2 Oxidizedferredoxin → CO2 + Acetyl-CoA + 2 H+ + 2 Reducedferredoxin  (cytosol)

5. 2-Phospho-D-glycerate hydro-lyase (rxn00459), EC 4.2.1.11
   2-Phospho-D-glycerate ⇌ H2O + Phosphoenolpyruvate  (cytosol)

6. Ethanol:NAD+ oxidoreductase (rxn00543), EC 1.1.1.1, 1.1.1.71
   NAD + Ethanol ⇌ NADH + H+ + Acetaldehyde  (cytosol)

7. alpha-D-Glucose 1-phosphate 1,6-phosphomutase (rxn00704), EC 5.4.2.2, 5.4.2.5
   Glucose-1-phosphate ⇌ D-glucose-6-phosphate  (cytosol)

8. alpha-D-Glucose 6-phosphate ketol-isomerase (rxn01977), EC 5.1.3.15, 5.3.1.9
   D-glucose-6-phosphate ⇌ beta-D-Glucose 6-phosphate  (cytosol)

9. beta-D-Glucose 6-phosphate ketol-isomerase (rxn02380), EC 5.3.1.9
   beta-D-Glucose 6-phosphate ⇌ D-fructose-6-phosphate  (cytosol)

10. D-Glyceraldehyde-3-phosphate ketol-isomerase (rxn00747), EC 5.3.1.1
   Glyceraldehyde3-phosphate ⇌ Glycerone-phosphate  (cytosol)

11. D-Glyceraldehyde-3-phosphate:NAD+ oxidoreductase(phosphorylating) (rxn00781), EC 1.2.1.12, 1.2.1.13, 1.2.1.59
   NAD + Phosphate + Glyceraldehyde3-phosphate ⇌ NADH + 1,3-Bisphospho-D-glycerate  (cytosol)

12. ATP:3-phospho-D-glycerate 1-phosphotransferase (rxn01100), EC 2.7.2.3
   ADP + 1,3-Bisphospho-D-glycerate → ATP + H+ + 3-Phosphoglycerate  (cytosol)

13. 2-Phospho-D-glycerate 2,3-phosphomutase (rxn01106), EC 5.4.2.1, 5.4.2.4
   2-Phospho-D-glycerate ⇌ 3-Phosphoglycerate  (cytosol)

14. alpha-D-Glucose 1-epimerase (rxn01171), EC 5.1.3.3
   D-Glucose ⇌ beta-D-Glucose  (cytosol)

15. ATP:D-glucose 6-phosphotransferase (rxn01169), EC 2.7.1.1, 2.7.1.2
   ATP + beta-D-Glucose → ADP + beta-D-Glucose 6-phosphate  (cytosol)

16. Arbutin 6-phosphate glucohydrolase (rxn03481), EC 3.2.1.86
   H2O + Arbutin-6P → Quinol + beta-D-Glucose 6-phosphate  (cytosol)

17. Salicin 6-phosphate glucohydrolase (rxn03482), EC 3.2.1.86
   H2O + Salicin-6P → beta-D-Glucose 6-phosphate + Saligenin  (cytosol)